A KEGG organism pathway
Organism: Metabacillus rhizosphaerae (Prokaryotes > Bacteria > Bacilli > Metabacillus)
The steps and any description are KEGG's general ones. This genome's genes are matched to them by orthology.

[Genes]
  WCV66_01410: glycoside hydrolase family 2 TIM barrel-domain containing protein [K01190; EC 3.2.1.23]
  WCV66_01430: glycoside hydrolase family 2 TIM barrel-domain containing protein [K01190; EC 3.2.1.23]
  WCV66_14465: beta-galactosidase [K01190; EC 3.2.1.23]
  WCV66_18720: beta-galactosidase [K01190; EC 3.2.1.23]
  WCV66_23360: glycoside hydrolase family 2 TIM barrel-domain containing protein [K01190; EC 3.2.1.23]
  WCV66_24160: glycoside hydrolase family 2 TIM barrel-domain containing protein [K01190; EC 3.2.1.23]
  WCV66_04450: alpha-mannosidase [K01191; EC 3.2.1.24]
  WCV66_04455: alpha-mannosidase [K01191; EC 3.2.1.24]
  WCV66_05535: glycoside hydrolase family 2 protein [K01192; EC 3.2.1.25]
  WCV66_07360: glycoside hydrolase family 2 protein [K01192; EC 3.2.1.25]
  WCV66_04415: alpha-L-fucosidase [K01206; EC 3.2.1.51]
  WCV66_04480: alpha-L-fucosidase [K01206; EC 3.2.1.51]
  WCV66_24590: alpha-L-fucosidase [K01206; EC 3.2.1.51]
  WCV66_25010: alpha-L-fucosidase [K01206; EC 3.2.1.51]
  WCV66_25015: alpha-L-fucosidase [K01206; EC 3.2.1.51]
  WCV66_23355: glycoside hydrolase family 95 protein [K15923; EC 3.2.1.51]
  WCV66_25035: glycoside hydrolase family 95 protein [K15923; EC 3.2.1.51]
  WCV66_22655: glycoside hydrolase family 30 protein [K01201; EC 3.2.1.45]

The pathway described above: Other glycan degradation - Metabacillus rhizosphaerae
KEGG pathway mrl00511
Class: Metabolism > Glycan biosynthesis and metabolism
